A KEGG organism pathway
Organism: Fulvitalea axinellae (Prokaryotes > Bacteria > Bacteroidota > Fulvitalea)
Genes are placed on KEGG's reference pathway by orthology. The organism may not use every step.

Reactions
- Succinate + Quinone => Fumarate + Hydroquinone. Quinone + Succinate <=> Hydroquinone + Fumarate (R02164, EC 1.3.5.1). Catalysed by succinate dehydrogenase flavoprotein subunit: sdhA (FUAX_13000); succinate dehydrogenase iron-sulfur subunit: sdhB_2 (FUAX_12990); succinate dehydrogenase cytochrome b subunit: sdhC (FUAX_13010).
- Ubiquinone + NADH + H+ => Ubiquinol + NAD+. Ubiquinone + NADH + H+ + 4 H+ <=> Ubiquinol + NAD+ + 4 H+ (R11945, EC 7.1.1.2). Catalysed by NADH-quinone oxidoreductase subunit A: nuoA (FUAX_01880); NADH-quinone oxidoreductase subunit B: nuoB (FUAX_01870); NADH-quinone oxidoreductase subunit C: ndhJ (FUAX_01860); NADH-quinone oxidoreductase subunit D: nuoD (FUAX_00770); NADH-quinone oxidoreductase subunit H: nuoH (FUAX_17130); NADH-quinone oxidoreductase subunit J: ndhG (FUAX_17120); NADH-quinone oxidoreductase subunit K: FUAX_17140; NADH-quinone oxidoreductase subunit L: ndhF (FUAX_17150); NADH-quinone oxidoreductase subunit M: ndhD (FUAX_22080); NADH-quinone oxidoreductase subunit N: ndhB (FUAX_22090).

Other genes on the map
- ccoP (FUAX_36260): cytochrome c oxidase cbb3-type subunit III [K00406]
- cydA (FUAX_32410): cytochrome ubiquinol oxidase subunit I [K00425; EC 7.1.1.7]
- cydB (FUAX_32400): cytochrome D oxidase subunit I [K00426; EC 7.1.1.7]
- ppk (FUAX_14730): polyphosphate kinase [K00937; EC 2.7.4.1]
- ppa (FUAX_15790): inorganic pyrophosphatase [K01507; EC 3.6.1.1]
- FUAX_42550: plasma-membrane proton-efflux P-type ATPase [K01535; EC 7.1.2.1]
- atpB (FUAX_08400): F-type H+-transporting ATPase subunit a [K02108]
- atpF (FUAX_08380): F-type H+-transporting ATPase subunit b [K02109]
- atpA (FUAX_08360): ATP synthase subunit alpha [K02111; EC 7.1.2.2, 7.2.2.1]
- atpD (FUAX_29740): ATP synthase subunit beta [K02112; EC 7.1.2.2, 7.2.2.1]
- atpH (FUAX_08370): F-type H+-transporting ATPase subunit delta [K02113]
- atpG (FUAX_08350): F-type H+-transporting ATPase subunit gamma [K02115]
- ctaB (FUAX_28880): protoheme IX farnesyltransferase [K02257; EC 2.5.1.141]
- ctaA (FUAX_23770): heme A synthase [K02259; EC 1.17.99.9]
- ctaD (FUAX_28890): cytochrome-c oxidase [K02274; EC 7.1.1.9]
- coxA (FUAX_48560): cytochrome c oxidase subunit 1 [K02274; EC 7.1.1.9]
- ctaC (FUAX_28900): cytochrome c oxidase subunit II [K02275; EC 7.1.1.9]
- FUAX_48570: cytochrome c oxidase subunit II [K02275; EC 7.1.1.9]
- FUAX_28860: bb3-type cytochrome oxidase subunit IV [K02276; EC 7.1.1.9]
- ctaE (FUAX_28870): cytochrome oxidase subunit III [K02276; EC 7.1.1.9]
- FUAX_48550: hypothetical protein [K02276; EC 7.1.1.9]
- ndh (FUAX_04200): NADH dehydrogenase [K03885; EC 1.6.5.9]
- ccoN_ccoO (FUAX_36240): bifunctional cbb3-type cytochrome C oxidase subunit I/II [K15862; EC 7.1.1.9]

Name of this pathway: Oxidative phosphorylation - Fulvitalea axinellae
KEGG pathway fax00190
Class: Metabolism > Energy metabolism

Modules complete in this genome
- Cytochrome c oxidase, cbb3-type (M00156)
- Cytochrome c oxidase, prokaryotes (M00155)
- F-type ATPase, prokaryotes and chloroplasts (M00157)
